Phytoene biosynthesis in Cinara cedri

Class: Carotenoid biosynthesis. Proteins placed by automatic annotation (unreviewed entries).

Sub-pathway: all-trans-phytoene from geranylgeranyl diphosphate
Step 1 of 1: 15-cis-phytoene synthase (EC 2.5.1.32); lycopene beta-cyclase (EC 5.5.1.19). Genes: CINCED_3A013778 (A0A5E4NBZ6)
  2 (2E,6E,10E)-geranylgeranyl diphosphate = 15-cis-phytoene + 2 diphosphate [RHEA:34475]
  all-trans-lycopene = gamma-carotene [RHEA:32219]
  gamma-carotene = all-trans-beta-carotene [RHEA:32239]
Step 1 of 1: 15-cis-phytoene synthase (EC 2.5.1.32); lycopene beta-cyclase (EC 5.5.1.19). Genes: CINCED_3A022891 (A0A5E4N5K0)
  2 (2E,6E,10E)-geranylgeranyl diphosphate = 15-cis-phytoene + 2 diphosphate [RHEA:34475]
  gamma-carotene = all-trans-beta-carotene [RHEA:32239]
  all-trans-lycopene = gamma-carotene [RHEA:32219]
